A KEGG organism pathway
Organism: Acinetobacter gyllenbergii (Prokaryotes > Bacteria > other Gammaproteobacteria > Acinetobacter)
Projected from a reference pathway through KEGG orthologs, so not all of it need apply to this organism.

Reaction sequence 1
1) UDP => dUDP. dUDP + Thioredoxin disulfide + H2O <=> Thioredoxin + UDP (R02018, EC 1.17.4.1). Catalysed by ribonucleoside-diphosphate reductase alpha chain: FPL18_03115; ribonucleoside-diphosphate reductase beta chain: FPL18_03125.
2) dUDP <=> dUTP. ATP + dUDP <=> ADP + dUTP (R02331, EC 2.7.4.6). Catalysed by nucleoside-diphosphate kinase: FPL18_09915.
3) dUTP => dUMP. dUTP + H2O <=> dUMP + Diphosphate (R02100, EC 3.6.1.23). Catalysed by dUTP diphosphatase: FPL18_02230.
4) dUMP => dTMP. dUMP + 5,10-Methylenetetrahydrofolate <=> Dihydrofolate + dTMP (R02101, EC 2.1.1.45). Catalysed by thymidylate synthase: thyA (FPL18_04410).
5) dTMP => dTDP. ATP + dTMP <=> ADP + dTDP (R02094, EC 2.7.4.9). Catalysed by dTMP kinase: FPL18_00595.
6) dTDP <=> dTTP. ATP + dTDP <=> ADP + dTTP (R02093, EC 2.7.4.6). Catalysed by nucleoside-diphosphate kinase: FPL18_09915.

Reaction sequence 2
1) UMP <=> UDP. ATP + UMP <=> ADP + UDP (R00158, EC 2.7.4.22). Catalysed by uridylate kinase: pyrH (FPL18_15615).
2) UDP <=> UTP. ATP + UDP <=> ADP + UTP (R00156, EC 2.7.4.6). Catalysed by nucleoside-diphosphate kinase: FPL18_09915.
3) UTP => CTP. ATP + UTP + Ammonia <=> ADP + Orthophosphate + CTP (R00571, EC 6.3.4.2). Catalysed by CTP synthase: FPL18_17365. Alternatively: ATP + UTP + L-Glutamine + H2O <=> ADP + Orthophosphate + CTP + L-Glutamate (R00573, EC 6.3.4.2). Catalysed by CTP synthase: FPL18_17365.
4) CTP <=> CDP. ATP + CDP <=> ADP + CTP (R00570, EC 2.7.4.6). Catalysed by nucleoside-diphosphate kinase: FPL18_09915.

Reaction sequence 3
1) ADP => dADP. dADP + Thioredoxin disulfide + H2O <=> Thioredoxin + ADP (R02017, EC 1.17.4.1). Catalysed by ribonucleoside-diphosphate reductase alpha chain: FPL18_03115; ribonucleoside-diphosphate reductase beta chain: FPL18_03125.
2) dADP => dATP. ATP + dADP <=> ADP + dATP (R01137, EC 2.7.4.6). Catalysed by nucleoside-diphosphate kinase: FPL18_09915.
3) New starting compound: GDP => dGDP. dGDP + Thioredoxin disulfide + H2O <=> GDP + Thioredoxin (R02019, EC 1.17.4.1). Catalysed by ribonucleoside-diphosphate reductase alpha chain: FPL18_03115; ribonucleoside-diphosphate reductase beta chain: FPL18_03125.
4) dGDP => dGTP. ATP + dGDP <=> ADP + dGTP (R01857, EC 2.7.4.6). Catalysed by nucleoside-diphosphate kinase: FPL18_09915.
5) New starting compound: CDP => dCDP. dCDP + Thioredoxin disulfide + H2O <=> Thioredoxin + CDP (R02024, EC 1.17.4.1). Catalysed by ribonucleoside-diphosphate reductase alpha chain: FPL18_03115; ribonucleoside-diphosphate reductase beta chain: FPL18_03125.
6) dCDP <=> dCTP. ATP + dCDP <=> ADP + dCTP (R02326, EC 2.7.4.6). Catalysed by nucleoside-diphosphate kinase: FPL18_09915.
7) New starting compound: UDP => dUDP. Reaction R02018 (FPL18_03115, FPL18_03125), as in step 1 of reaction sequence 1.
8) dUDP <=> dUTP. Reaction R02331 (FPL18_09915), as in step 2 of reaction sequence 1.

Reaction sequence 4
1) L-Glutamine => Carbamoyl phosphate. 2 ATP + L-Glutamine + HCO3- + H2O <=> 2 ADP + Orthophosphate + L-Glutamate + Carbamoyl phosphate (R00575, EC 6.3.5.5). Catalysed by carbamoyl-phosphate synthase large subunit: carB (FPL18_11540); carbamoyl-phosphate synthase small subunit: carA (FPL18_11545).
2) Carbamoyl phosphate => N-Carbamoyl-L-aspartate. Carbamoyl phosphate + L-Aspartate <=> Orthophosphate + N-Carbamoyl-L-aspartate (R01397, EC 2.1.3.2). Catalysed by aspartate carbamoyltransferase catalytic subunit: FPL18_18635.
3) N-Carbamoyl-L-aspartate <=> (S)-Dihydroorotate. (S)-Dihydroorotate + H2O <=> N-Carbamoyl-L-aspartate (R01993, EC 3.5.2.3). Catalysed by dihydroorotase: pyrC (FPL18_12585), FPL18_16430, FPL18_18630.
4) (S)-Dihydroorotate <=> Orotate. (S)-Dihydroorotate + Quinone <=> Orotate + Hydroquinone (R01868, EC 1.3.5.2). Catalysed by dihydroorotate dehydrogenase: FPL18_14365.
5) Orotate + 5-Phospho-alpha-D-ribose 1-diphosphate <=> Orotidine 5'-phosphate. Orotidine 5'-phosphate + Diphosphate <=> Orotate + 5-Phospho-alpha-D-ribose 1-diphosphate (R01870, EC 2.4.2.10). Catalysed by orotate phosphoribosyltransferase: pyrE (FPL18_07715).
6) Orotidine 5'-phosphate => UMP. Orotidine 5'-phosphate <=> UMP + CO2 (R00965, EC 4.1.1.23). Catalysed by orotidine-5'-phosphate decarboxylase: pyrF (FPL18_17715).

Further reactions
* 3-Ureidopropionate => beta-Alanine. 3-Ureidopropionate + H2O <=> beta-Alanine + CO2 + Ammonia (R00905, EC 3.5.1.6). Catalysed by beta-ureidopropionase / N-carbamoyl-L-amino-acid hydrolase: FPL18_13845.
* (R)-3-Ureidoisobutyrate => (R)-3-Amino-2-methylpropanoate. (R)-3-Ureidoisobutyrate + H2O <=> (R)-3-Amino-2-methylpropanoate + CO2 + Ammonia (R04666, EC 3.5.1.6). Catalysed by beta-ureidopropionase / N-carbamoyl-L-amino-acid hydrolase: FPL18_13845.
* Uracil => (Z)-3-Ureidoacrylate peracid. Uracil + Reduced FMN + Oxygen <=> (Z)-3-Ureidoacrylate peracid + FMN (R09936, EC 1.14.99.46). Catalysed by flavin reductase: FPL18_03185.
* Uracil => UMP. UMP + Diphosphate <=> Uracil + 5-Phospho-alpha-D-ribose 1-diphosphate (R00966, EC 2.4.2.9). Catalysed by uracil phosphoribosyltransferase: FPL18_03025.
* UMP => Uridine. UMP + H2O <=> Uridine + Orthophosphate (R00963, EC 3.1.3.5). Catalysed by 5'-nucleotidase: FPL18_10355; 5'/3'-nucleotidase: surE (FPL18_13470).
* Uridine <=> Uracil. Uridine + Orthophosphate <=> Uracil + alpha-D-Ribose 1-phosphate (R01876, EC 2.4.2.2). Catalysed by purine/pyrimidine-nucleoside phosphorylase: FPL18_05160.
* dUMP => dUDP. ATP + dUMP <=> ADP + dUDP (R02098, EC 2.7.4.9). Catalysed by dTMP kinase: FPL18_00595.
* dUMP => Deoxyuridine. dUMP + H2O <=> Deoxyuridine + Orthophosphate (R02102, EC 3.1.3.5). Catalysed by 5'-nucleotidase: FPL18_10355; 5'/3'-nucleotidase: surE.
* dTMP => Thymidine. dTMP + H2O <=> Thymidine + Orthophosphate (R01569, EC 3.1.3.5). Catalysed by 5'-nucleotidase: FPL18_10355; 5'/3'-nucleotidase: surE.
* Thymidine <=> Thymine + 2-Deoxy-D-ribose 1-phosphate. Thymidine + Orthophosphate <=> Thymine + 2-Deoxy-D-ribose 1-phosphate (R01570, EC 2.4.2.2). Catalysed by purine/pyrimidine-nucleoside phosphorylase: FPL18_05160.
* dTTP => dTMP. dTTP + H2O <=> dTMP + Diphosphate (R11323, EC 3.6.1.9, 3.6.1.-). Catalysed by nucleoside triphosphate diphosphatase: mazG (FPL18_03770); nucleoside triphosphate pyrophosphatase: FPL18_10925.
* UTP => UMP. UTP + H2O <=> UMP + Diphosphate (R00662, EC 3.6.1.9, 3.6.1.-). Catalysed by nucleoside triphosphate diphosphatase: mazG; nucleoside triphosphate pyrophosphatase: FPL18_10925.
* CTP => CMP. CTP + H2O <=> CMP + Diphosphate (R00515, EC 3.6.1.9, 3.6.1.-). Catalysed by nucleoside triphosphate diphosphatase: mazG; nucleoside triphosphate pyrophosphatase: FPL18_10925.
* Cytosine <=> Cytidine. Cytidine + Orthophosphate <=> Cytosine + alpha-D-Ribose 1-phosphate (R02296, EC 2.4.2.2). Catalysed by purine/pyrimidine-nucleoside phosphorylase: FPL18_05160.
* CMP => Cytidine. CMP + H2O <=> Cytidine + Orthophosphate (R00511, EC 3.1.3.5). Catalysed by 5'-nucleotidase: FPL18_10355; 5'/3'-nucleotidase: surE.
* CMP <=> CDP. ATP + CMP <=> ADP + CDP (R00512, EC 2.7.4.25). Catalysed by CMP/dCMP kinase: FPL18_17750.
* dCMP => Deoxycytidine. dCMP + H2O <=> Deoxycytidine + Orthophosphate (R01664, EC 3.1.3.5). Catalysed by 5'-nucleotidase: FPL18_10355; 5'/3'-nucleotidase: surE.
* dCMP <=> dCDP. ATP + dCMP <=> ADP + dCDP (R01665, EC 2.7.4.25). Catalysed by CMP/dCMP kinase: FPL18_17750.
* 2'-Deoxy-5-hydroxymethylcytidine-5'-diphosphate => 2'-Deoxy-5-hydroxymethylcytidine-5'-triphosphate. 2'-Deoxy-5-hydroxymethylcytidine-5'-diphosphate + ATP <=> 2'-Deoxy-5-hydroxymethylcytidine-5'-triphosphate + ADP (R00139, EC 2.7.4.6). Catalysed by nucleoside-diphosphate kinase: FPL18_09915.
* Deoxycytidine => Deoxyuridine. Deoxycytidine + H2O <=> Deoxyuridine + Ammonia (R02485, EC 3.5.4.5). Catalysed by cytidine deaminase: FPL18_07105.
* dCTP => dUTP. dCTP + H2O <=> dUTP + Ammonia (R02325, EC 3.5.4.13). Catalysed by dCTP deaminase: FPL18_02855.
* Cytidine => Uridine. Cytidine + H2O <=> Uridine + Ammonia (R01878, EC 3.5.4.5). Catalysed by cytidine deaminase: FPL18_07105.
* 3'-UMP => Uridine. 3'-UMP + H2O <=> Uridine + Orthophosphate (R01877, EC 3.1.3.6). Catalysed by 5'/3'-nucleotidase: surE.
* 3'-CMP => Cytidine. 3'-CMP + H2O <=> Cytidine + Orthophosphate (R02370, EC 3.1.3.6). Catalysed by 5'/3'-nucleotidase: surE.

The pathway described above: Pyrimidine metabolism - Acinetobacter gyllenbergii
KEGG pathway agyl00240
Class: Metabolism > Nucleotide metabolism

Modules complete in this genome
* Pyrimidine ribonucleotide biosynthesis, UMP => UDP/UTP,CDP/CTP (M00052)
* Deoxyribonucleotide biosynthesis, ADP/GDP/CDP/UDP => dATP/dGTP/dCTP/dUTP (M00053)
* Pyrimidine deoxyribonucleotide biosynthesis, UDP => dTTP (M00938)
